LPS O-antigen biosynthesis in Brenneria alni

Class: Bacterial outer membrane biogenesis. Proteins placed by automatic annotation (unreviewed entries).

Member: dTDP-4-dehydrorhamnose reductase (EC 1.1.1.133). Genes: BIY29_18495 (A0A421DJ51)
  dTDP-beta-L-rhamnose + NADP(+) = dTDP-4-dehydro-beta-L-rhamnose + NADPH + H(+) [RHEA:21796]
Member: UDP-N-acetylglucosamine--undecaprenyl-phosphate N-acetylglucosaminephosphotransferase (EC 2.7.8.33). Genes: wecA (BIY29_13510, A0A421DLT5), wecA (BIY29_06120, A0A421DQW0)
  di-trans,octa-cis-undecaprenyl phosphate + UDP-N-acetyl-alpha-D-glucosamine = N-acetyl-alpha-D-glucosaminyl-di-trans,octa-cis-undecaprenyl diphosphate + UMP [RHEA:28090]
